Isopentenyl diphosphate biosynthesis via DXP pathway in Neorhizobium galegae bv. orientalis str. HAMBI 540

Class: Isoprenoid biosynthesis. Proteins placed by automatic annotation (unreviewed entries).

Sub-pathway: isopentenyl diphosphate from 1-deoxy-D-xylulose 5-phosphate
Step 1 of 6: 1-deoxy-D-xylulose-5-phosphate reductoisomerase (EC 1.1.1.267). Genes: dxr (RG540_CH36330, A0A068SXG1)
  2-C-methyl-D-erythritol 4-phosphate + NADP(+) = 1-deoxy-D-xylulose 5-phosphate + NADPH + H(+) [RHEA:13717]
Step 3 of 6: 4-(cytidine 5'-diphospho)-2-C-methyl-D-erythritol kinase (EC 2.7.1.148). Genes: ispE (RG540_CH04650, A0A068SLP4)
  4-CDP-2-C-methyl-D-erythritol + ATP = 4-CDP-2-C-methyl-D-erythritol 2-phosphate + ADP + H(+) [RHEA:18437]
Step 4 of 6: 2-C-methyl-D-erythritol 2,4-cyclodiphosphate synthase (EC 4.6.1.12); 2-C-methyl-D-erythritol 4-phosphate cytidylyltransferase (EC 2.7.7.60). Genes: ispDF (RG540_CH16090, A0A068SPT5)
  4-CDP-2-C-methyl-D-erythritol 2-phosphate = 2-C-methyl-D-erythritol 2,4-cyclic diphosphate + CMP [RHEA:23864]
  2-C-methyl-D-erythritol 4-phosphate + CTP + H(+) = 4-CDP-2-C-methyl-D-erythritol + diphosphate [RHEA:13429]
Step 5 of 6: (E)-4-hydroxy-3-methylbut-2-enyl-diphosphate synthase (flavodoxin) (EC 1.17.7.3). Genes: ispG (RG540_CH38110, A0A068SUI8)
  (2E)-4-hydroxy-3-methylbut-2-enyl diphosphate + oxidized [flavodoxin] + H2O + 2 H(+) = 2-C-methyl-D-erythritol 2,4-cyclic diphosphate + reduced [flavodoxin] [RHEA:43604]
Step 6 of 6: 4-hydroxy-3-methylbut-2-enyl diphosphate reductase (EC 1.17.7.4). Genes: ispH (RG540_CH05710, A0A068SKQ3)
  isopentenyl diphosphate + 2 oxidized [2Fe-2S]-[ferredoxin] + H2O = (2E)-4-hydroxy-3-methylbut-2-enyl diphosphate + 2 reduced [2Fe-2S]-[ferredoxin] + 2 H(+) [RHEA:24488]
  dimethylallyl diphosphate + 2 oxidized [2Fe-2S]-[ferredoxin] + H2O = (2E)-4-hydroxy-3-methylbut-2-enyl diphosphate + 2 reduced [2Fe-2S]-[ferredoxin] + 2 H(+) [RHEA:24825]
